Pathway: D-Amino acid metabolism - Histoplasma mississippiense
KEGG pathway aje00470
Organism: Histoplasma mississippiense (Eukaryotes > Fungi > Ascomycetes > Eurotiomycetes)
Derived from the reference map by orthology, which does not show that the pathway is active here.
Class: Metabolism > Metabolism of other amino acids

[Reactions]
- cis-4-Hydroxy-D-proline => 1-Pyrroline-4-hydroxy-2-carboxylate. cis-4-Hydroxy-D-proline + Oxygen <=> 1-Pyrroline-4-hydroxy-2-carboxylate + Hydrogen peroxide (R04221, EC 1.4.3.3). Catalysed by D-amino-acid oxidase: HCAG_00881, HCAG_03187.
- D-Arginine => D-Ornithine. D-Arginine + H2O <=> D-Ornithine + Urea (R02458, EC 3.5.3.10). Catalysed by guanidinobutyrase / D-arginase: HCAG_07292.
- D-Ornithine => 5-Amino-2-oxopentanoic acid. D-Ornithine + H2O + Oxygen <=> 5-Amino-2-oxopentanoic acid + Ammonia + Hydrogen peroxide (R02457, EC 1.4.3.3). Catalysed by D-amino-acid oxidase: HCAG_00881, HCAG_03187.
- D-Arginine => 5-Guanidino-2-oxopentanoate. D-Arginine + H2O + Oxygen <=> 5-Guanidino-2-oxopentanoate + Ammonia + Hydrogen peroxide (R02923, EC 1.4.3.3). Catalysed by D-amino-acid oxidase: HCAG_00881, HCAG_03187.
- D-Serine <=> Pyruvate. D-Serine <=> Pyruvate + Ammonia (R00221, EC 4.3.1.18). Catalysed by D-serine ammonia-lyase: HCAG_01715.
- D-Proline => 1-Pyrroline-2-carboxylate. D-Proline + Oxygen <=> 1-Pyrroline-2-carboxylate + Hydrogen peroxide (R02894, EC 1.4.3.3). Catalysed by D-amino-acid oxidase: HCAG_00881, HCAG_03187.
